# Meiosis - yeast - Brettanomyces nanus
KEGG pathway bnn04113
Organism: Brettanomyces nanus (Eukaryotes > Fungi > Ascomycetes > Pichiomycetes)
Genes are placed on KEGG's reference pathway by orthology. The organism may not use every step.
Class: Cellular Processes > Cell growth and death

During meiosis, a single round of DNA replication is followed by two rounds of chromosome segregation, called meiosis I and meiosis II. At meiosis I, one pair of sister chromatids recombines with, then segregates from, its homologous pair, while the sister chromatids segregate from each other at meoisis II. In yeast, the switch to enter growth phase or meiosis phase is controlled by nutritional signals. At the onset of meiosis, nutritional signaling pathways converge on transcriptional regulation of Ime1. Ime1 is a transcriptional activator to promote expression of early meiosis-specific genes required for pre-meiotic DNA replication and meiotic recombination. Two of the early meiosis-specific genes, a transcriptional activator, Ndt80, and a CDK2 homolog, Ime2, are required for the transcription of middle meiosis-specific genes, which includes B-type cyclin genes and genes involved in spore wall formation. Polo-like kinase Cdc5, whose expression is activated by Ndt80, is required for the critical step in meiotic progression. Cdc5 regulates sister-kinetochore co-orientation by promoting the localization of Mam1 and Lrs4, components of the co-orientation complex, to kinetochores. Cdc5 also phosphorylates the meiotic cohesin subunit Rec8, which is essential for its cleavage and removal by separase. Moreover, Cdc5 promotes the release of protein phosphatase Cdc14 from the nuclezus, which is required for anaphase I spindle disassembly and exit from meiosis I. The centromeric protein Sgo1 is a key regulator of meiotic chromosome segregation. Sgo1 with PP2A may protect pericentromeric but not arm cohesion of sister chromatids during meiosis I. Sgo1 then disappears at meiosis II to allow sister chromatids to separate.

Interactions and regulation (reference wiring, genes placed by orthology)
* D-Glucose is linked to the complex of FOA43_000867 [GPR1] + FOA43_004096 [GNAI] (relation type not given).
* The complex of FOA43_000867 [GPR1] + FOA43_004096 [GNAI] activates FOA43_001679 [adenylate cyclase].
* RAS1/FOA43_000626 [KRAS] activates FOA43_001679 [adenylate cyclase].
* FOA43_000452 [HORMAD] indirectly inhibits FOA43_003807 [SWE1] by phosphorylation.
* FOA43_003807 [SWE1] inhibits CDC28 by phosphorylation.
* The complex of FOA43_004519 [DDC1] + FOA43_004379 [HRAD1] binds FOA43_000811 [HRAD17].
* The complex of FOA43_004519 [DDC1] + FOA43_004379 [HRAD1] activates FOA43_000291 [MEC1].
* FOA43_000291 [MEC1] activates FOA43_001293 [RAD9], FOA43_003336 [CHEK1] and FOA43_000479 [RAD53] by phosphorylation.
* FOA43_000479 [RAD53] activates FOA43_002728 [CDC5] by phosphorylation.
* FOA43_002728 [CDC5] indirectly activates CDC14.
* CDC14 indirectly activates CDC28.
* CDC28 inhibits FOA43_000177 [AMA1] by phosphorylation.
* FOA43_001293 [RAD9] activates FOA43_000479 [RAD53].
* FOA43_001293 [RAD9] indirectly activates FOA43_003336 [CHEK1].
* FOA43_000811 [HRAD17] activates FOA43_000291 [MEC1].
* The complex of FOA43_004402 [MAD2] + FOA43_002973 [MAD1] inhibits the complex of FOA43_000638 [APC1] group (FOA43_000638 [APC1], FOA43_003657 [APC2], FOA43_003505 [APC3], FOA43_002872 [APC4], FOA43_003018 [APC5], FOA43_002433 [APC6], FOA43_004467 [APC8], FOA43_002314 [APC10]) + FOA43_002109 [CDC20].
* The complex of CDC28 + FOA43_001108 [CLN3] activates the complex of FOA43_000343 [SWI6] + FOA43_000717 [SWI4] by phosphorylation.
* TPK2_1/TPK2_2 activates FOA43_000813 [EFG1]/FOA43_002171 [EFG1] by phosphorylation.
* FOA43_003297 [ESP1] inhibits the complex of FOA43_003856 [SMC3] + FOA43_000535 [SMC1] + FOA43_004143 [STAG1_2] and CDC14.
* FOA43_003297 [ESP1] inhibits the complex of FOA43_003856 [SMC3] + FOA43_000535 [SMC1] + FOA43_004143 [STAG1_2].
* TPK2_1/TPK2_2 inhibits FOA43_001033 [RIM15] by phosphorylation.
* FOA43_001033 [RIM15] activates FOA43_002396 [UME6] by phosphorylation.
* FOA43_002396 [UME6] represses expression of FOA43_000203 [IME2].
* CDC28 activates FOA43_004125 [CDC6] by phosphorylation.
* FOA43_004125 [CDC6] binds FOA43_003463 [ORC1] group (FOA43_003463 [ORC1], FOA43_003284 [ORC2], FOA43_000844 [ORC3], FOA43_002678 [ORC4], FOA43_001083 [ORC5]).
* FOA43_003463 [ORC1] group binds MCM5 group (MCM5, MCM4, MCM2, FOA43_002693 [MCM7], FOA43_000257 [MCM3], FOA43_003674 [MCM6]).
* FOA43_001717 [CDC45] binds MCM5 group.
* The complex of FOA43_001743 [CDC7] + FOA43_003570 [DBF4] activates MCM5 group by phosphorylation.

Genes
* FOA43_003122: uncharacterized protein [K07203; EC 2.7.11.1]
* FOA43_001108: uncharacterized protein [K06646]
* CDC28 (FOA43_004092): Cyclin-dependent kinase catalytic subunit [K04563; EC 2.7.11.22]
* FOA43_000717: uncharacterized protein [K06649]
* FOA43_000343: uncharacterized protein [K06648]
* FOA43_003541: uncharacterized protein [K09235]
* FOA43_002566: uncharacterized protein [K08139]
* FOA43_002567: uncharacterized protein [K08139]
* FOA43_002568: uncharacterized protein [K08139]
* FOA43_002649: uncharacterized protein [K08139]
* FOA43_003296: uncharacterized protein [K08139]
* FOA43_000194: uncharacterized protein [K08139]
* FOA43_001739: uncharacterized protein [K08139]
* FOA43_001970: uncharacterized protein [K08139]
* SNF1 (FOA43_002503): Protein kinase [K12761; EC 2.7.11.1]
* FOA43_000867: uncharacterized protein [K12762]
* FOA43_004096: uncharacterized protein [K04630]
* FOA43_000626: uncharacterized protein [K07827]
* RAS1 (FOA43_002407): Ras GTPase [K07827]
* FOA43_001679: uncharacterized protein [K01768; EC 4.6.1.1]
* TPK2_1 (FOA43_003686): cAMP-dependent protein kinase catalytic subunit [K04345; EC 2.7.11.11]
* TPK2_2 (FOA43_004515): cAMP-dependent protein kinase catalytic subunit [K04345; EC 2.7.11.11]
* FOA43_000813: uncharacterized protein [K12763]
* FOA43_002171: uncharacterized protein [K12763]
* FOA43_000203: uncharacterized protein [K12765; EC 2.7.11.1]
* FOA43_004125: uncharacterized protein [K02213]
* FOA43_003463: uncharacterized protein [K02603]
* FOA43_003284: uncharacterized protein [K02604]
* FOA43_000844: uncharacterized protein [K02605]
* FOA43_002678: uncharacterized protein [K02606]
* FOA43_001083: uncharacterized protein [K02607]
* MCM2 (FOA43_000735): MCM DNA helicase complex subunit [K02540; EC 5.6.2.3]
* FOA43_000257: uncharacterized protein [K02541; EC 5.6.2.3]
* MCM4 (FOA43_000937): DNA replication licensing factor, mcm4 component [K02212; EC 5.6.2.3]
* MCM5 (FOA43_000688): minichromosome maintenance protein 5 [K02209; EC 5.6.2.3]
* FOA43_003674: uncharacterized protein [K02542; EC 5.6.2.3]
* FOA43_002693: uncharacterized protein [K02210; EC 5.6.2.3]
* FOA43_001717: uncharacterized protein [K06628]
* FOA43_001743: uncharacterized protein [K02214; EC 2.7.11.1]
* FOA43_003570: uncharacterized protein [K02309]
* FOA43_001033: uncharacterized protein [K12767; EC 2.7.11.36]
* FOA43_002396: uncharacterized protein [K09243]
* FOA43_000996: uncharacterized protein [K10878]
* FOA43_002790: uncharacterized protein [K12773]
* CLB4 (FOA43_004238): B-type cyclin [K06659]
* FOA43_000603: uncharacterized protein [K06659]
* FOA43_002728: uncharacterized protein [K06660; EC 2.7.11.21]
* FOA43_004584: uncharacterized protein [K12575]
* CDC14 (FOA43_003282): cell division control protein 14 [K06639; EC 3.1.3.16, 3.1.3.48]
* FOA43_003978: uncharacterized protein [K06269; EC 3.1.3.16]
* FOA43_000299: uncharacterized protein [K06269; EC 3.1.3.16]
* FOA43_001345: uncharacterized protein [K06269; EC 3.1.3.16]
* FOA43_000452: uncharacterized protein [K12778]
* FOA43_003807: uncharacterized protein [K03114; EC 2.7.11.1]
* FOA43_004519: uncharacterized protein [K06663]
* FOA43_004379: uncharacterized protein [K02830; EC 3.1.11.2]
* FOA43_000811: uncharacterized protein [K06662]
* FOA43_000291: uncharacterized protein [K02543]
* FOA43_001293: uncharacterized protein [K06661]
* FOA43_000479: uncharacterized protein [K02831; EC 2.7.11.-]
* FOA43_003336: uncharacterized protein [K02216; EC 2.7.11.1]
* FOA43_003297: uncharacterized protein [K02365; EC 3.4.22.49]
* FOA43_000535: uncharacterized protein [K06636]
* FOA43_003856: uncharacterized protein [K06669]
* FOA43_004143: uncharacterized protein [K06671]
* FOA43_004402: uncharacterized protein [K02537]
* FOA43_002973: uncharacterized protein [K06679]
* FOA43_000638: uncharacterized protein [K03348]
* FOA43_003657: uncharacterized protein [K03349]
* FOA43_003505: uncharacterized protein [K03350]
* FOA43_002872: uncharacterized protein [K03351]
* FOA43_003018: uncharacterized protein [K03352]
* FOA43_002433: uncharacterized protein [K03353]
* FOA43_004467: uncharacterized protein [K03355]
* FOA43_002314: uncharacterized protein [K03357]
* FOA43_002109: uncharacterized protein [K03363]
* FOA43_002595: uncharacterized protein [K02178; EC 2.7.11.1]
* RTS1 (FOA43_003986): serine/threonine-protein phosphatase 2A 56 kDa regulatory subunit delta isoform [K11584]
* PPH22 (FOA43_000186): phosphoprotein phosphatase 2A catalytic subunit pph22 [K04382; EC 3.1.3.16]
* FOA43_003901: uncharacterized protein [K03456]
* FOA43_000177: uncharacterized protein [K12782]
* FOA43_001700: uncharacterized protein [K06683; EC 2.7.11.1]
